MapMan bin: Cytoskeleton organisation > actin and tubulin folding > post-CCT Tubulin folding pathway > TFC tubulin folding cofactors > cofactor (TFC-D)
Species: Allium sativum
Database: MapMan bin assignment (PLAZA 5.0)
Identifier: 20.3.3.1.4
Parent bin: Cytoskeleton organisation > actin and tubulin folding > post-CCT Tubulin folding pathway > TFC tubulin folding cofactors

Genes assigned to this bin (2):
- Asa6G02405
- Asa4G03192
